Regulon: AA71G00021 targets
Species: Aethionema arabicum
Database: PlantRegMap
Method: promoter scan with the factor's binding motif, no further support

Genes with the motif in their promoter (147):
AA43G00056, AA9G00152, AA39G00083, AA32G00567, AA87G00128, AA32G00949, AA63G00004, AA39G00425, AA61G00206, AA27G00032, AA15G00143, AA61G00086, AA5G00018, AA57G00369, AA53G01029, AA32G00568, AA118G00038, AA65G00029, AA58G00010, AA16G00066, AA57G00175, AA39G00448, AA93G00286, AA31G00715, AA6G00254,
AA46G00088, AA53G01163, AA61G00242, AA57G00219, AA43G00055, AA5G00113, AA21G00157, AA40G00629, AA30G00362, AA32G00173, AA18G00053, AA31G00777, AA15G00048, AA21G00490, AA7G00146, AA16G00135, AA32G01233, AA93G00004, AA2G00173, AA9G00178, AA9G00146, AA26G00526, AA52G00035, AA31G00460, AA7G00059,
AA35G00018, AA43G00051, AA12G00054, AA1G00125, AA102G00237, AA63G00020, AA26G00060, AA30G00309, AA53G00848, AA30G00363, AA287G00003, AA93G00289, AA32G00216, AA43G00052, AA17G00052, AA14G00099, AA245G00010, AA25G00121, AA53G00501, AA26G00017, AA53G01020, AA39G00330, AA42G00058, AA63G00018, AA45G00024,
AA61G00330, AA8G00340, AA63G00009, AA43G00057, AA118G00013, AA31G00540, AA53G00791, AA32G00717, AA21G00088, AA10G00070, AA2G00180, AA584G00001, AA32G00950, AA33G00085, AA54G00203, AA10G00307, AA61G00112, AA1G00172, AA7G00060, AA44G00633, AA5G00290, AA26G00061, AA63G00053, AA131G00012, AA61G00629,
AA39G00490, AA61G00135, AA31G00034, AA19G00354, AA40G00246, AA54G00300, AA188G00002, AA27G00052, AA815G00001, AA26G00832, AA40G00628, AA347G00002, AA289G00002, AA21G00240, AA3G00177, AA87G00192, AA2G00174, AA30G00310, AA452G00006, AA32G00991, AA39G00698, AA255G00002, AA123G00178, AA8G00002, AA53G00296,
AA53G00750, AA93G00048, AA53G00274, AA21G00275, AA29G00076, AA53G01048, AA53G00018, AA61G00085, AA53G01101, AA4G00136, AA43G00053, AA57G00340, AA12G00063, AA43G00058, AA53G01012, AA19G00324, AA65G00054, AA53G00006, AA32G00863, AA131G00050, AA43G00054, AA96G00134
